Glycerophospholipid metabolism in Xenorhabdus stockiae

Class: Membrane lipid metabolism. Proteins placed by automatic annotation (unreviewed entries).

Member: glycerol-3-phosphate dehydrogenase [NAD(P)(+)] (EC 1.1.1.94); glycerol-3-phosphate dehydrogenase (NAD(+)) (EC 1.1.1.8). Genes: gpsA (Xsto_01433, A0A2D0KS57)
  sn-glycerol 3-phosphate + NAD(+) = dihydroxyacetone phosphate + NADH + H(+) [RHEA:11092]
  sn-glycerol 3-phosphate + NADP(+) = dihydroxyacetone phosphate + NADPH + H(+) [RHEA:11096]
